Agmatine biosynthesis in Pseudomonas wadenswilerensis

Class: Amine and polyamine biosynthesis. Proteins placed by automatic annotation (unreviewed entries).

Sub-pathway: agmatine from L-arginine
Step 1 of 1: arginine decarboxylase (EC 4.1.1.19). Genes: speA (CCOS864_04933, A0A380T7B9)
  L-arginine + H(+) = agmatine + CO2 [RHEA:17641]
